D-glycero-D-manno-heptose 7-phosphate biosynthesis in Desulfurobacterium atlanticum

Class: Carbohydrate biosynthesis. Proteins placed by automatic annotation (unreviewed entries).

Sub-pathway: D-glycero-alpha-D-manno-heptose 7-phosphate and D-glycero-beta-D-manno-heptose 7-phosphate from sedoheptulose 7-phosphate
Step 1 of 1: D-sedoheptulose-7-phosphate isomerase (EC 5.3.1.28). Genes: gmhA (SAMN06265340_101152, A0A238XQ04), gmhA (SAMN06265340_10453, A0A238YNF9)
  2 D-sedoheptulose 7-phosphate = D-glycero-alpha-D-manno-heptose 7-phosphate + D-glycero-beta-D-manno-heptose 7-phosphate [RHEA:27489]
